Organism: Acinetobacter apis. Proteins placed by automatic annotation (unreviewed entries).

Sub-pathway: 1-deoxy-D-xylulose 5-phosphate from D-glyceraldehyde 3-phosphate and pyruvate
Step 1 of 1: 1-deoxy-D-xylulose-5-phosphate synthase (EC 2.2.1.7). Genes: dxs (SAMN05444584_2133, A0A217EIN6)
  D-glyceraldehyde 3-phosphate + pyruvate + H(+) = 1-deoxy-D-xylulose 5-phosphate + CO2 [RHEA:12605]

Pathway: 1-deoxy-D-xylulose 5-phosphate biosynthesis (metabolic intermediate biosynthesis) in Acinetobacter apis.
